D-glucarate degradation in Streptomyces cadmiisoli

Class: Carbohydrate acid metabolism. Proteins placed by automatic annotation (unreviewed entries).

Sub-pathway: 2,5-dioxopentanoate from D-glucarate
Step 2 of 2: 5-dehydro-4-deoxyglucarate dehydratase (EC 4.2.1.41). Genes: DN051_25805 (A0A2Z4J388), DN051_29075 (A0A2Z4J754), DN051_38770 (A0A2Z4JAW6)
  5-dehydro-4-deoxy-D-glucarate + H(+) = 2,5-dioxopentanoate + CO2 + H2O [RHEA:24608]
